AGORA2 Bacteroides xylanisolvens ERR2221139: Propanoate metabolism
Organism: Bacteroides xylanisolvens ERR2221139
6 reactions and 11 genes.

reaction | equation | compartment | EC | gene rule | PMID
Acetoacetyl Coenzyme A:Acetate Coa-Transferase | Acetoacetate + ATP + CoA => Acetoacetyl-CoA + AMP + Diphosphate | cytosol | 6.2.1.16 | unknown gene and (ERR2221139.contigs.RAST.CDS.3793 or ERR2221139.contigs.RAST.CDS.3594 or ERR2221139.contigs.RAST.CDS.3409 or ERR2221139.contigs.RAST.CDS.215 or ERR2221139.contigs.RAST.CDS.1989) | -
Methylmalonyl-CoA mutase | Succinyl-CoA <=> (R)-methylmalonyl-CoA(5-) | cytosol | 5.4.99.2 | ERR2221139.contigs.RAST.CDS.3977 or ERR2221139.contigs.RAST.CDS.3976 | -
methylmalonyl-CoA epimerase | (R)-methylmalonyl-CoA(5-) <=> (S)-methylmalonyl-CoA(5-) | cytosol | 5.1.99.1 | ERR2221139.contigs.RAST.CDS.703 | -
2-Oxobutanoate formate lyase | 2-Oxobutanoate + CoA => Formate + Propanoyl-CoA | cytosol | 2.3.1.54 | ERR2221139.contigs.RAST.CDS.1466 | -
Phosphate acetyltransferase | phosphate + Propanoyl-CoA => CoA + Propanoyl phosphate | cytosol | 2.3.1.8 | ERR2221139.contigs.RAST.CDS.577 | -
Propionate kinase | ADP + Propanoyl phosphate <=> ATP + Propionate | cytosol | 2.7.2.1 | ERR2221139.contigs.RAST.CDS.578 | -